Starch and sucrose metabolism in Lachnospiraceae nov ERR1022478
Subsystem of AGORA2 Lachnospiraceae nov ERR1022478, a genome-scale metabolic model of Lachnospiraceae nov ERR1022478, version 2.01. It holds 7 reactions and 9 genes.
Reactions are grouped by the subsystem they have in other AGORA2 strains.

1. Amylomaltase (maltotriose), EC 2.4.1.25
   Maltose + maltotriose → D-glucose + Maltotetraose  (cytoplasm)
   Genes: ERR1022478.contigs.RAST.CDS.1706 or ERR1022478.contigs.RAST.CDS.632
   MetaNetX MNXR94163

2. Amylomaltase (maltotetraose), EC 2.4.1.25
   Maltose + Maltotetraose → D-glucose + maltopentaose  (cytoplasm)
   Genes: ERR1022478.contigs.RAST.CDS.1706 or ERR1022478.contigs.RAST.CDS.632
   MetaNetX MNXR94164

3. Amylomaltase (maltopentaose), EC 2.4.1.25
   Maltose + maltopentaose → D-glucose + Maltohexaose  (cytoplasm)
   Genes: ERR1022478.contigs.RAST.CDS.1706 or ERR1022478.contigs.RAST.CDS.632
   MetaNetX MNXR94165

4. Amylomaltase (maltohexaose), EC 2.4.1.25
   Maltose + Maltohexaose → D-glucose + maltoheptaose  (cytoplasm)
   Genes: ERR1022478.contigs.RAST.CDS.1706 or ERR1022478.contigs.RAST.CDS.632
   MetaNetX MNXR94166

5. glycogen synthase (ADPGlc), EC 2.4.1.21
   ADP alpha-D-glucoside(2-) → ADP + Glycogen + H+  (cytoplasm)
   Genes: ERR1022478.contigs.RAST.CDS.2842 or ERR1022478.contigs.RAST.CDS.2152 or ERR1022478.contigs.RAST.CDS.289
   MetaNetX MNXR80378

6. glycogen phosphorylase
   Glycogen + phosphate → D-Glucose 1-phosphate  (cytoplasm)
   Genes: ERR1022478.contigs.RAST.CDS.766 or ERR1022478.contigs.RAST.CDS.1242
   MetaNetX MNXR93939

7. maltose O-acetyltransferase, EC 2.3.1.79
   Acetyl-CoA + Maltose ⇌ Acetyl-maltose + CoA  (cytoplasm)
   Genes: ERR1022478.contigs.RAST.CDS.336 or ERR1022478.contigs.RAST.CDS.96
   MetaNetX MNXR3392